CTP biosynthesis via salvage pathway in Leucothrix arctica

Class: Pyrimidine metabolism. Proteins placed by automatic annotation (unreviewed entries).

Sub-pathway: CTP from cytidine
Step 1 of 3: uridine/cytidine kinase (EC 2.7.1.48). Genes: udk (DKT75_15990, A0A317CF61)
  cytidine + ATP = CMP + ADP + H(+) [RHEA:24674]
  uridine + ATP = UMP + ADP + H(+) [RHEA:16825]
